MapMan bin: Redox homeostasis > tocopherol biosynthesis > tocopherol cyclase (VTE1/TC)
Species: Petunia axillaris
Database: MapMan bin assignment (PLAZA 5.0)
Identifier: 10.6.5
Parent bin: Redox homeostasis > tocopherol biosynthesis

Genes assigned to this bin (1):
- Peaxi162Scf00822g00210
